Pathway: Arginine biosynthesis - Pseudonaja textilis (eastern brown snake)
KEGG pathway ptex00220
Organism: Pseudonaja textilis (eastern brown snake) (Eukaryotes > Animals > Reptiles > Squamata)
The steps and any description are KEGG's general ones. This genome's genes are matched to them by orthology.
Class: Metabolism > Amino acid metabolism

## Urea cycle (module M00029, complete in this genome)
(1) Ammonia => Carbamoyl phosphate. 2 ATP + Ammonia + CO2 + H2O <=> 2 ADP + Orthophosphate + Carbamoyl phosphate (R00149, EC 6.3.4.16). Catalysed by carbamoyl-phosphate synthase (ammonia): CPS1 (113440996).
(2) Carbamoyl phosphate + L-Ornithine => L-Citrulline. Carbamoyl phosphate + L-Ornithine <=> Orthophosphate + L-Citrulline (R01398, EC 2.1.3.3). Catalysed by ornithine carbamoyltransferase: OTC (113444743).
(3) L-Citrulline + L-Aspartate => N-(L-Arginino)succinate. ATP + L-Citrulline + L-Aspartate <=> AMP + Diphosphate + N-(L-Arginino)succinate (R01954, EC 6.3.4.5). Catalysed by argininosuccinate synthase: ASS1 (113443922).
(4) N-(L-Arginino)succinate => L-Arginine + Fumarate. N-(L-Arginino)succinate <=> Fumarate + L-Arginine (R01086, EC 4.3.2.1). Catalysed by argininosuccinate lyase: ASL (113441563).
(5) L-Arginine => L-Ornithine + Urea. L-Arginine + H2O <=> L-Ornithine + Urea (R00551, EC 3.5.3.1). Catalysed by arginase: ARG1 (113439642), ARG2 (113441523).

## Ornithine-ammonia cycle (module M00978, partly present)
(1) Ammonia => L-Glutamine. ATP + L-Glutamate + Ammonia <=> ADP + Orthophosphate + L-Glutamine (R00253, EC 6.3.1.2). Catalysed by glutamine synthetase: GLUL (113438078), 113443951.
(2) L-Glutamine => Carbamoyl phosphate. 2 ATP + L-Glutamine + HCO3- + H2O <=> 2 ADP + Orthophosphate + L-Glutamate + Carbamoyl phosphate (R00575, EC 6.3.5.5). Catalysed by carbamoyl-phosphate synthase / aspartate carbamoyltransferase / dihydroorotase: CAD (113441592).
(3) Carbamoyl phosphate => L-Citrulline. Reaction R01398 (OTC), as in step 2 of module M00029.
(4) L-Citrulline => N-(L-Arginino)succinate. Reaction R01954 (ASS1), as in step 3 of module M00029.
(5) N-(L-Arginino)succinate => L-Arginine. Reaction R01086 (ASL), as in step 4 of module M00029.
(6) L-Arginine => CO2 + Ammonia. Reaction R13308. No gene is listed for this step.

## Further reactions
N-Acetylornithine => L-Ornithine. N-Acetylornithine + H2O <=> Acetate + L-Ornithine (R00669, EC 3.5.1.14). Catalysed by aminoacylase: ACY1 (113453651).
L-Glutamate <=> Ammonia. L-Glutamate + NAD+ + H2O <=> 2-Oxoglutarate + Ammonia + NADH + H+ (R00243, EC 1.4.1.3). Catalysed by glutamate dehydrogenase (NAD(P)+): GLUD1 (113443074), 113449974.
L-Glutamate <=> Ammonia. L-Glutamate + NADP+ + H2O <=> 2-Oxoglutarate + Ammonia + NADPH + H+ (R00248, EC 1.4.1.3). Catalysed by glutamate dehydrogenase (NAD(P)+): GLUD1, 113449974.
L-Arginine <=> L-Citrulline. 2 L-Arginine + 4 Oxygen + 3 NADPH + 3 H+ <=> 2 Nitric oxide + 2 L-Citrulline + 3 NADP+ + 4 H2O (R00557, EC 1.14.13.39). Catalysed by nitric-oxide synthase, brain: NOS1 (113448063); nitric-oxide synthase, inducible: NOS2 (113442549).
L-Glutamine => Ammonia. L-Glutamine + H2O <=> L-Glutamate + Ammonia (R00256, EC 3.5.1.2, 6.3.5.5). Catalysed by glutaminase: GLS (113433995), GLS2 (113447315); carbamoyl-phosphate synthase / aspartate carbamoyltransferase / dihydroorotase: CAD.
2-Oxoglutarate => L-Glutamate. L-Alanine + 2-Oxoglutarate <=> Pyruvate + L-Glutamate (R00258, EC 2.6.1.2). Catalysed by alanine transaminase: GPT2 (113445027).
2-Oxoglutarate => L-Glutamate. L-Aspartate + 2-Oxoglutarate <=> Oxaloacetate + L-Glutamate (R00355, EC 2.6.1.1). Catalysed by aspartate aminotransferase, cytoplasmic: GOT1 (113436699), GOT1L1 (113447204); aspartate aminotransferase, mitochondrial: GOT2 (113445343).

## Modules complete in this genome
Urea cycle (M00029)
Arginine biosynthesis, ornithine => arginine (M00844)
